L-arabinose degradation via L-ribulose in Jiulongibacter sediminis

Class: Carbohydrate degradation. Proteins placed by automatic annotation (unreviewed entries).

Sub-pathway: D-xylulose 5-phosphate from L-arabinose (bacterial route)
Step 1 of 3: L-arabinose isomerase (EC 5.3.1.4). Genes: araA (AFM12_08940, A0A0P7C3Z1)
  beta-L-arabinopyranose = L-ribulose [RHEA:14821]
Step 2 of 3: ribulokinase (EC 2.7.1.16). Genes: araB (AFM12_08945, A0A0P7C386)
  L-ribulose + ATP = L-ribulose 5-phosphate + ADP + H(+) [RHEA:22072]
  D-ribulose + ATP = D-ribulose 5-phosphate + ADP + H(+) [RHEA:17601]
